Organism: Rissa tridactyla. Proteins placed by automatic annotation (unreviewed entries).

Member: alpha-1,3-mannosyl-glycoprotein 2-beta-N-acetylglucosaminyltransferase (EC 2.4.1.101). Genes: Mgat1 (RISTRI_R15327, A0A7L3TH02)
  N(4)-(alpha-D-Man-(1->3)-[alpha-D-Man-(1->3)-[alpha-D-Man-(1->6)]-alpha-D-Man-(1->6)]-beta-D-Man-(1->4)-beta-D-GlcNAc-(1->4)-beta-D-GlcNAc)-L-asparaginyl-[protein] (N-glucan mannose isomer 5A1,2) + UDP-N-acetyl-alpha-D-glucosamine = N(4)-{beta-D-GlcNAc-(1->2)-alpha-D-Man-(1->3)-[alpha-D-Man-(1->3)-[alpha-D-Man-(1->6)]-alpha-D-Man-(1->6)]-beta-D-Man-(1->4)-beta-D-GlcNAc-(1->4)-beta-D-GlcNAc}-L-asparaginyl-[protein] + UDP + H(+) [RHEA:11456]
Member: D-ribitol-5-phosphate cytidylyltransferase (EC 2.7.7.40). Genes: Ispd (RISTRI_R13744, A0A7L3SLN8)
  D-ribitol 5-phosphate + CTP + H(+) = CDP-L-ribitol + diphosphate [RHEA:12456]
  D-ribose 5-phosphate + CTP + H(+) = CDP-D-ribose + diphosphate [RHEA:53872]
  D-ribulose 5-phosphate + CTP + H(+) = CDP-D-ribulose + diphosphate [RHEA:53612]
Member: alpha-1,6-mannosyl-glycoprotein 2-beta-N-acetylglucosaminyltransferase (EC 2.4.1.143). Genes: Mgat2 (RISTRI_R15368, A0A7L3SU29)
  an N(4)-{beta-D-GlcNAc-(1->2)-alpha-D-Man-(1->3)-[alpha-D-Man-(1->6)]-beta-D-Man-(1->4)-beta-D-GlcNAc-(1->4)-beta-D-GlcNAc}-L-asparaginyl-[protein] + UDP-N-acetyl-alpha-D-glucosamine = N(4)-{beta-D-GlcNAc-(1->2)-alpha-D-Man-(1->3)-[beta-D-GlcNAc-(1->2)-alpha-D-Man-(1->6)]-beta-D-Man-(1->4)-beta-D-GlcNAc-(1->4)-beta-D-GlcNAc}-L-asparaginyl-[protein] + UDP + H(+) [RHEA:12941]
Member: glycoprotein 6-alpha-L-fucosyltransferase (EC 2.4.1.68). Genes: Fut8 (RISTRI_R09179, A0A7L3SI89)
  N(4)-{beta-D-GlcNAc-(1->2)-alpha-D-Man-(1->3)-[beta-D-GlcNAc-(1->2)-alpha-D-Man-(1->6)]-beta-D-Man-(1->4)-beta-D-GlcNAc-(1->4)-beta-D-GlcNAc}-L-asparaginyl-[protein] + GDP-beta-L-fucose = an N(4)-{beta-D-GlcNAc-(1->2)-alpha-D-Man-(1->3)-[beta-D-GlcNAc-(1->2)-alpha-D-Man-(1->6)]-beta-D-Man-(1->4)-beta-D-GlcNAc-(1->4)-[alpha-L-Fuc-(1->6)]-beta-D-GlcNAc}-L-asparaginyl-[protein] + GDP + H(+) [RHEA:12985]
Member: UDP-N-acetylglucosamine--dolichyl-phosphate N-acetylglucosaminephosphotransferase (EC 2.7.8.15). Genes: Dpagt1 (RISTRI_R02382, A0A7L3T6C1)
  a di-trans,poly-cis-dolichyl phosphate + UDP-N-acetyl-alpha-D-glucosamine = an N-acetyl-alpha-D-glucosaminyl-diphospho-di-trans,poly-cis-dolichol + UMP [RHEA:13289]
Member: dolichyldiphosphatase (EC 3.6.1.43). Genes: Dolpp1 (RISTRI_R14248, A0A7L3TBS5)
  a di-trans,poly-cis-dolichyl diphosphate + H2O = a di-trans,poly-cis-dolichyl phosphate + phosphate + H(+) [RHEA:14385]
Member: xylosylprotein 4-beta-galactosyltransferase (EC 2.4.1.133). Genes: B4galt7 (RISTRI_R09398, A0A7L3SYV5)
  3-O-(beta-D-xylosyl)-L-seryl-[protein] + UDP-alpha-D-galactose = 3-O-(beta-D-galactosyl-(1->4)-beta-D-xylosyl)-L-seryl-[protein] + UDP + H(+) [RHEA:15297]
Member: N-acetylgalactosaminide beta-1,3-galactosyltransferase (EC 2.4.1.122). Genes: C1galt1 (RISTRI_R00263, A0A7L3SIG8)
  an N-acetyl-alpha-D-galactosaminyl derivative + UDP-alpha-D-galactose = a beta-D-galactosyl-(1->3)-N-acetyl-alpha-D-galactosaminyl derivative + UDP + H(+) [RHEA:15621]
Member: alpha-1,6-mannosyl-glycoprotein 6-beta-N-acetylglucosaminyltransferase (EC 2.4.1.155). Genes: Mgat5 (RISTRI_R04707, A0A7L3SDT4), Mgat5b (RISTRI_R12719, A0A7L3SVU9)
  N(4)-{beta-D-GlcNAc-(1->2)-[beta-D-GlcNAc-(1->4)]-alpha-D-Man-(1->3)-[beta-D-GlcNAc-(1->2)-alpha-D-Man-(1->6)]-beta-D-Man-(1->4)-beta-D-GlcNAc-(1->4)-beta-D-GlcNAc}-L-asparaginyl-[protein] + UDP-N-acetyl-alpha-D-glucosamine = N(4)-{beta-D-GlcNAc-(1->2)-[beta-D-GlcNAc-(1->4)]-alpha-D-Man-(1->3)-[beta-D-GlcNAc-(1->2)-[beta-D-GlcNAc-(1->6)]-alpha-D-Man-(1->6)]-beta-D-Man-(1->4)-beta-D-GlcNAc-(1->4)-beta-D-GlcNAc}-L-asparaginyl-[protein] + UDP + H(+) [RHEA:16921]
Member: dolichyl-phosphate-mannose--protein mannosyltransferase (EC 2.4.1.109). Genes: Pomt1 (RISTRI_R14670, A0A7L3T8T8)
  a di-trans,poly-cis-dolichyl beta-D-mannosyl phosphate + L-seryl-[protein] = 3-O-(alpha-D-mannosyl)-L-seryl-[protein] + a di-trans,poly-cis-dolichyl phosphate + H(+) [RHEA:17377]
  a di-trans,poly-cis-dolichyl beta-D-mannosyl phosphate + L-threonyl-[protein] = 3-O-(alpha-D-mannosyl)-L-threonyl-[protein] + a di-trans,poly-cis-dolichyl phosphate + H(+) [RHEA:53396]
Member: N-acetyllactosamine synthase (EC 2.4.1.90). Genes: B4galt4 (RISTRI_R05706, A0A7L3SLZ4), B4galt2 (RISTRI_R02958, A0A7L3SX45)
  N-acetyl-D-glucosamine + UDP-alpha-D-galactose = beta-D-galactosyl-(1->4)-N-acetyl-D-glucosamine + UDP + H(+) [RHEA:17745]
Member: N-acetyllactosamine synthase (EC 2.4.1.90); neolactotriaosylceramide beta-1,4-galactosyltransferase (EC 2.4.1.275); beta-N-acetylglucosaminylglycopeptide beta-1,4-galactosyltransferase (EC 2.4.1.38). Genes: B4galt3_1 (RISTRI_R01387, A0A7L3TJ16)
  N-acetyl-D-glucosamine + UDP-alpha-D-galactose = beta-D-galactosyl-(1->4)-N-acetyl-D-glucosamine + UDP + H(+) [RHEA:17745]
  a beta-D-GlcNAc-(1->3)-beta-D-Gal-(1->4)-beta-D-Glc-(1<->1)-Cer(d18:1(4E)) + UDP-alpha-D-galactose = a neolactoside nLc4Cer(d18:1(4E)) + UDP + H(+) [RHEA:31499]
  an N-acetyl-beta-D-glucosaminyl derivative + UDP-alpha-D-galactose = a beta-D-galactosyl-(1->4)-N-acetyl-beta-D-glucosaminyl derivative + UDP + H(+) [RHEA:22932]
  a neolactoside IV(3)-beta-GlcNAc-nLc4Cer + UDP-alpha-D-galactose = a neolactoside nLc6Cer + UDP + H(+) [RHEA:62548]
  a beta-D-glucosylceramide + UDP-alpha-D-galactose = a beta-D-galactosyl-(1->4)-beta-D-glucosyl-(1<->1)-ceramide + UDP + H(+) [RHEA:62552]
Member: dolichyl-phosphate beta-D-mannosyltransferase (EC 2.4.1.83). Genes: Dpm1 (RISTRI_R14367, A0A7L3SMX2)
  a di-trans,poly-cis-dolichyl phosphate + GDP-alpha-D-mannose = a di-trans,poly-cis-dolichyl beta-D-mannosyl phosphate + GDP [RHEA:21184]
Member: dolichyl-diphosphooligosaccharide--protein glycotransferase (EC 2.4.99.18). Genes: Stt3b (RISTRI_R00384, A0A7L3SMJ3), Stt3a (RISTRI_R11889, A0A7L3THA5)
  a di-trans,poly-cis-dolichyl diphosphooligosaccharide + L-asparaginyl-[protein] = N(4)-(oligosaccharide-(1->4)-N-acetyl-beta-D-glucosaminyl-(1->4)-N-acetyl-beta-D-glucosaminyl)-L-asparaginyl-[protein] + a di-trans,poly-cis-dolichyl diphosphate + H(+) [RHEA:22980]
Member: galactosylgalactosylxylosylprotein 3-beta-glucuronosyltransferase (EC 2.4.1.135). Genes: B3gat2 (RISTRI_R13451, A0A7L3SNK6), B3gat1_0 (RISTRI_R05778, A0A7L3SPZ4), B3gat1_1 (RISTRI_R03886, A0A7L3SZJ3)
  3-O-(beta-D-galactosyl-(1->3)-beta-D-galactosyl-(1->4)-beta-D-xylosyl)-L-seryl-[protein] + UDP-alpha-D-glucuronate = 3-O-(beta-D-GlcA-(1->3)-beta-D-Gal-(1->3)-beta-D-Gal-(1->4)-beta-D-Xyl)-L-seryl-[protein] + UDP + H(+) [RHEA:24168]
Member: GDP-Man:Man1GlcNAc2-PP-dolichol alpha-1,3-mannosyltransferase (EC 2.4.1.132); GDP-Man:Man2GlcNAc2-PP-dolichol alpha-1,6-mannosyltransferase (EC 2.4.1.257). Genes: Alg2 (RISTRI_R01816, A0A7L3SMR0)
  a beta-D-Man-(1->4)-beta-D-GlcNAc-(1->4)-alpha-D-GlcNAc-diphospho-di-trans,poly-cis-dolichol + GDP-alpha-D-mannose = an alpha-D-Man-(1->3)-beta-D-Man-(1->4)-beta-D-GlcNAc-(1->4)-alpha-D-GlcNAc-diphospho-di-trans,poly-cis-dolichol + GDP + H(+) [RHEA:29515]
  an alpha-D-Man-(1->3)-beta-D-Man-(1->4)-beta-D-GlcNAc-(1->4)-alpha-D-GlcNAc-diphospho-di-trans,poly-cis-dolichol + GDP-alpha-D-mannose = an alpha-D-Man-(1->3)-[alpha-D-Man-(1->6)]-beta-D-Man-(1->4)-beta-D-GlcNAc-(1->4)-alpha-D-GlcNAc-diphospho-di-trans,poly-cis-dolichol + GDP + H(+) [RHEA:29519]
  an alpha-D-Man-(1->6)-beta-D-Man-(1->4)-beta-D-GlcNAc-(1->4)-alpha-D-GlcNAc-diphospho-di-trans,poly-cis-dolichol + GDP-alpha-D-mannose = an alpha-D-Man-(1->3)-[alpha-D-Man-(1->6)]-beta-D-Man-(1->4)-beta-D-GlcNAc-(1->4)-alpha-D-GlcNAc-diphospho-di-trans,poly-cis-dolichol + GDP + H(+) [RHEA:79027]
  a beta-D-Man-(1->4)-beta-D-GlcNAc-(1->4)-alpha-D-GlcNAc-diphospho-di-trans,poly-cis-dolichol + GDP-alpha-D-mannose = an alpha-D-Man-(1->6)-beta-D-Man-(1->4)-beta-D-GlcNAc-(1->4)-alpha-D-GlcNAc-diphospho-di-trans,poly-cis-dolichol + GDP + H(+) [RHEA:79023]
Member: GDP-Man:Man3GlcNAc2-PP-dolichol alpha-1,2-mannosyltransferase (EC 2.4.1.131). Genes: Alg11 (RISTRI_R01165, A0A7L3T8M3)
  an alpha-D-Man-(1->3)-[alpha-D-Man-(1->6)]-beta-D-Man-(1->4)-beta-D-GlcNAc-(1->4)-alpha-D-GlcNAc-diphospho-di-trans,poly-cis-dolichol + 2 GDP-alpha-D-mannose = an alpha-D-Man-(1->2)-alpha-D-Man-(1->2)-alpha-D-Man-(1->3)-[alpha-D-Man-(1->6)]-beta-D-Man-(1->4)-beta-D-GlcNAc-(1->4)-alpha-D-GlcNAc-diphospho-di-trans,poly-cis-dolichol + 2 GDP + 2 H(+) [RHEA:29523]
Member: dolichyl-P-Man:Man5GlcNAc2-PP-dolichol alpha-1,3-mannosyltransferase (EC 2.4.1.258). Genes: Alg3 (RISTRI_R08566, A0A7L3TE34)
  an alpha-D-Man-(1->2)-alpha-D-Man-(1->2)-alpha-D-Man-(1->3)-[alpha-D-Man-(1->6)]-beta-D-Man-(1->4)-beta-D-GlcNAc-(1->4)-alpha-D-GlcNAc-diphospho-di-trans,poly-cis-dolichol + a di-trans,poly-cis-dolichyl beta-D-mannosyl phosphate = an alpha-D-Man-(1->2)-alpha-D-Man-(1->2)-alpha-D-Man-(1->3)-[alpha-D-Man-(1->3)-alpha-D-Man-(1->6)]-beta-D-Man-(1->4)-beta-D-GlcNAc-(1->4)-alpha-D-GlcNAc-diphospho-di-trans,poly-cis-dolichol + a di-trans,poly-cis-dolichyl phosphate + H(+) [RHEA:29527]
Member: dolichyl-P-Man:Man7GlcNAc2-PP-dolichol alpha-1,6-mannosyltransferase (EC 2.4.1.260). Genes: Alg12 (RISTRI_R10959, A0A7L3SUJ6)
  an alpha-D-Man-(1->2)-alpha-D-Man-(1->2)-alpha-D-Man-(1->3)-[alpha-D-Man-(1->2)-alpha-D-Man-(1->3)-alpha-D-Man-(1->6)]-beta-D-Man-(1->4)-beta-D-GlcNAc-(1->4)-alpha-D-GlcNAc-diphospho-di-trans,poly-cis-dolichol + a di-trans,poly-cis-dolichyl beta-D-mannosyl phosphate = an alpha-D-Man-(1->2)-alpha-D-Man-(1->2)-alpha-D-Man-(1->3)-[alpha-D-Man-(1->2)-alpha-D-Man-(1->3)-[alpha-D-Man-(1->6)]-alpha-D-Man-(1->6)]-beta-D-Man-(1->4)-beta-D-GlcNAc-(1->4)-alpha-D-GlcNAc-diphospho-di-trans,poly-cis-dolichol + a di-trans,poly-cis-dolichyl phosphate + H(+) [RHEA:29535]
Member: dolichyl-P-Glc:Man9GlcNAc2-PP-dolichol alpha-1,3-glucosyltransferase (EC 2.4.1.267). Genes: Alg6 (RISTRI_R10145, A0A7L3T4C8)
  an alpha-D-Man-(1->2)-alpha-D-Man-(1->2)-alpha-D-Man-(1->3)-[alpha-D-Man-(1->2)-alpha-D-Man-(1->3)-[alpha-D-Man-(1->2)-alpha-D-Man-(1->6)]-alpha-D-Man-(1->6)]-beta-D-Man-(1->4)-beta-D-GlcNAc-(1->4)-alpha-D-GlcNAc-diphospho-di-trans,poly-cis-dolichol + a di-trans,poly-cis-dolichyl beta-D-glucosyl phosphate = an alpha-D-Glc-(1->3)-alpha-D-Man-(1->2)-alpha-D-Man-(1->2)-alpha-D-Man-(1->3)-[alpha-D-Man-(1->2)-alpha-D-Man-(1->3)-[alpha-D-Man-(1->2)-alpha-D-Man-(1->6)]-alpha-D-Man-(1->6)]-beta-D-Man-(1->4)-beta-D-GlcNAc-(1->4)-alpha-D-GlcNAc-diphospho-di-trans,poly-cis-dolichol + a di-trans,poly-cis-dolichyl phosphate + H(+) [RHEA:30635]
Member: glucosylceramide beta-1,4-galactosyltransferase (EC 2.4.1.274). Genes: B4galt6 (RISTRI_R07664, A0A7L3SLK5), B4galt5 (RISTRI_R14366, A0A7L3SPM6)
  a beta-D-glucosyl-(1<->1')-N-acylsphing-4-enine + UDP-alpha-D-galactose = a beta-D-Gal-(1->4)-beta-D-Glc-(1<->1)-Cer(d18:1(4E)) + UDP + H(+) [RHEA:31495]
Member: protein O-mannose beta-1,4-N-acetylglucosaminyltransferase (EC 2.4.1.312). Genes: Pomgnt2 (RISTRI_R00349, A0A7L3SMM6)
  3-O-(alpha-D-mannosyl)-L-threonyl-[protein] + UDP-N-acetyl-alpha-D-glucosamine = 3-O-(N-acetyl-beta-D-glucosaminyl-(1->4)-alpha-D-mannosyl)-L-threonyl-[protein] + UDP + H(+) [RHEA:37663]
Member: polypeptide N-acetylgalactosaminyltransferase (EC 2.4.1.41). Genes: Galnt3 (RISTRI_R04647, A0A7L3SEG9), Galnt16 (RISTRI_R09213, A0A7L3SEY0), Galnt7 (RISTRI_R09667, A0A7L3SHD1), Galnt11 (RISTRI_R04423, A0A7L3SID5), Galntl6 (RISTRI_R09629, A0A7L3SIU8), Galnt2 (RISTRI_R03303, A0A7L3SN17), Galnt10 (RISTRI_R09349, A0A7L3STX9), Galnt14 (RISTRI_R10371, A0A7L3SZ79), Galnt6 (RISTRI_R10019, A0A7L3TE05)
  L-threonyl-[protein] + UDP-N-acetyl-alpha-D-galactosamine = a 3-O-[N-acetyl-alpha-D-galactosaminyl]-L-threonyl-[protein] + UDP + H(+) [RHEA:52424]
  L-seryl-[protein] + UDP-N-acetyl-alpha-D-galactosamine = a 3-O-[N-acetyl-alpha-D-galactosaminyl]-L-seryl-[protein] + UDP + H(+) [RHEA:23956]
Member: ditrans,polycis-polyprenyl diphosphate synthase [(2E,6E)-farnesyl diphosphate specific] (EC 2.5.1.87). Genes: Nus1 (RISTRI_R04378, A0A7L3SIN9)
  n isopentenyl diphosphate + (2E,6E)-farnesyl diphosphate = a di-trans,poly-cis-polyprenyl diphosphate + n diphosphate [RHEA:53008]
Member. Genes: Pomgnt1 (RISTRI_R01504, A0A7L3SWH1)
  3-O-(alpha-D-mannosyl)-L-threonyl-[protein] + UDP-N-acetyl-alpha-D-glucosamine = 3-O-(N-acetyl-beta-D-glucosaminyl-(1->2)-alpha-D-mannosyl)-L-threonyl-[protein] + UDP + H(+) [RHEA:54128]
Member. Genes: Fut7 (RISTRI_R02499, A0A7L3TE65)
  an N-acetyl-alpha-neuraminyl-(2->3)-beta-D-galactosyl-(1->4)-N-acetyl-beta-D-glucosaminyl derivative + GDP-beta-L-fucose = an alpha-Neu5Ac-(2->3)-beta-D-Gal-(1->4)-[alpha-L-Fuc-(1->3)]-beta-D-GlcNAc derivative + GDP + H(+) [RHEA:56076]
Member: 4-galactosyl-N-acetylglucosaminide 3-alpha-L-fucosyltransferase (EC 2.4.1.152). Genes: Fut9 (RISTRI_R15123, A0A7L3SYI6)
  an N-acetyl-alpha-neuraminyl-(2->3)-beta-D-galactosyl-(1->4)-N-acetyl-beta-D-glucosaminyl derivative + GDP-beta-L-fucose = an alpha-Neu5Ac-(2->3)-beta-D-Gal-(1->4)-[alpha-L-Fuc-(1->3)]-beta-D-GlcNAc derivative + GDP + H(+) [RHEA:56076]
  a beta-D-galactosyl-(1->4)-N-acetyl-beta-D-glucosaminyl derivative + GDP-beta-L-fucose = a beta-D-galactosyl-(1->4)-[alpha-L-fucosyl-(1->3)]-N-acetyl-beta-D-glucosaminyl derivative + GDP + H(+) [RHEA:14257]
  a neolactoside nLc4Cer + GDP-beta-L-fucose = a neolactoside III(3)-alpha-Fuc-nLc4Cer + GDP + H(+) [RHEA:48376]
  an alpha-Neu5Ac-(2->3)-beta-D-Gal-(1->4)-beta-D-GlcNAc-(1->3)-beta-D-Gal-(1->4)-beta-D-GlcNAc derivative + GDP-beta-L-fucose = an alpha-Neu5Ac-(2->3)-beta-D-Gal-(1->4)-beta-D-GlcNAc-(1->3)-beta-D-Gal-(1->4)-[alpha-L-Fuc-(1->3)]-beta-D-GlcNAc derivative + GDP + H(+) [RHEA:68044]
  alpha-D-galactosyl-(1->3)-beta-D-galactosyl-(1->4)-N-acetyl-beta-D-glucosaminyl-(1->3)-beta-D-galactosyl-(1->4)-beta-D-glucosyl-(1<->1')-ceramide + GDP-beta-L-fucose = a neolactoside IV(3)-alpha-Gal,III(3)-alpha-Fuc-nLc4Cer + GDP + H(+) [RHEA:48380]
  an alpha-L-Fuc-(1->2)-beta-D-Gal-(1->4)-beta-D-GlcNAc derivative + GDP-beta-L-fucose = an alpha-L-Fuc-(1->2)-beta-D-Gal-(1->4)-[alpha-L-Fuc-(1->3)]-beta-D-GlcNAc derivative + GDP + H(+) [RHEA:77191]
  alpha-N-glycoloylneuraminosyl-(2->3)-beta-D-galactosyl-(1->4)-N-acetyl-beta-D-glucosaminyl-(1->3)-beta-D-galactosyl-(1->4)-N-acetyl-beta-D-glucosaminyl-(1->3)-beta-D-galactosyl-(1->4)-beta-D-glucosyl-(1<->1')-ceramide + GDP-beta-L-fucose = alpha-N-glycoloylneuraminosyl-(2->3)-beta-D-galactosyl-(1->4)-N-acetyl-beta-D-glucosaminyl-(1->3)-beta-D-galactosyl-(1->4)-[alpha-L-fucosyl-(1->3)]-N-acetyl-beta-D-glucosaminyl-(1->3)-beta-D-galactosyl-(1->4)-beta-D-glucosyl-(1<->1')-ceramide + GDP + H(+) [RHEA:48388]
  beta-D-Gal-(1->4)-beta-D-GlcNAc-(1->3)-beta-D-Gal-(1->4)-D-Glc + GDP-beta-L-fucose = beta-D-Gal-(1->4)-[alpha-L-Fuc-(1->3)]-beta-D-GlcNAc-(1->3)-beta-D-Gal-(1->4)-D-Glc + GDP + H(+) [RHEA:77187]
Member: 4-galactosyl-N-acetylglucosaminide 3-alpha-L-fucosyltransferase (EC 2.4.1.152); 3-galactosyl-N-acetylglucosaminide 4-alpha-L-fucosyltransferase (EC 2.4.1.65). Genes: Fut6 (RISTRI_R11984, A0A7L3TGB8)
  an N-acetyl-alpha-neuraminyl-(2->3)-beta-D-galactosyl-(1->4)-N-acetyl-beta-D-glucosaminyl derivative + GDP-beta-L-fucose = an alpha-Neu5Ac-(2->3)-beta-D-Gal-(1->4)-[alpha-L-Fuc-(1->3)]-beta-D-GlcNAc derivative + GDP + H(+) [RHEA:56076]
  a beta-D-galactosyl-(1->4)-N-acetyl-beta-D-glucosaminyl derivative + GDP-beta-L-fucose = a beta-D-galactosyl-(1->4)-[alpha-L-fucosyl-(1->3)]-N-acetyl-beta-D-glucosaminyl derivative + GDP + H(+) [RHEA:14257]
  an alpha-Neu5Ac-(2->3)-beta-D-Gal-(1->4)-beta-D-GlcNAc-(1->3)-beta-D-Gal-(1->4)-[alpha-L-Fuc-(1->3)]-beta-D-GlcNAc derivative + GDP-beta-L-fucose = an alpha-Neu5Ac-(2->3)-beta-D-Gal-(1->4)-[alpha-L-Fuc-(1->3)]-beta-D-GlcNAc-(1->3)-beta-D-Gal-(1->4)-[alpha-L-Fuc-(1->3)]-beta-D-GlcNAc derivative + GDP + H(+) [RHEA:52864]
  beta-D-galactosyl-(1->4)-N-acetyl-D-glucosamine + GDP-beta-L-fucose = beta-D-galactosyl-(1->4)-[alpha-L-fucosyl-(1->3)]-N-acetyl-D-glucosamine + GDP + H(+) [RHEA:62824]
  a beta-D-galactosyl-(1->3)-N-acetyl-beta-D-glucosaminyl derivative + GDP-beta-L-fucose = a beta-D-galactosyl-(1->3)-[alpha-L-fucosyl-(1->4)]-N-acetyl-beta-D-glucosaminyl derivative + GDP + H(+) [RHEA:23628]
  an alpha-Neu5Ac-(2->3)-beta-D-Gal-(1->3)-D-GlcNAc derivative + GDP-beta-L-fucose = an alpha-Neu5Ac-(2->3)-beta-D-Gal-(1->3)-[alpha-L-Fuc-(1->4)]-beta-D-GlcNAc derivative + GDP + H(+) [RHEA:62904]
Member: 4-galactosyl-N-acetylglucosaminide 3-alpha-L-fucosyltransferase (EC 2.4.1.152). Genes: Fut4 (RISTRI_R14624, A0A7L3SQA9)
  an N-acetyl-alpha-neuraminyl-(2->3)-beta-D-galactosyl-(1->4)-N-acetyl-beta-D-glucosaminyl derivative + GDP-beta-L-fucose = an alpha-Neu5Ac-(2->3)-beta-D-Gal-(1->4)-[alpha-L-Fuc-(1->3)]-beta-D-GlcNAc derivative + GDP + H(+) [RHEA:56076]
  a beta-D-galactosyl-(1->4)-N-acetyl-beta-D-glucosaminyl derivative + GDP-beta-L-fucose = a beta-D-galactosyl-(1->4)-[alpha-L-fucosyl-(1->3)]-N-acetyl-beta-D-glucosaminyl derivative + GDP + H(+) [RHEA:14257]
  an alpha-Neu5Ac-(2->3)-beta-D-Gal-(1->4)-beta-D-GlcNAc-(1->3)-beta-D-Gal-(1->4)-beta-D-GlcNAc derivative + GDP-beta-L-fucose = an alpha-Neu5Ac-(2->3)-beta-D-Gal-(1->4)-beta-D-GlcNAc-(1->3)-beta-D-Gal-(1->4)-[alpha-L-Fuc-(1->3)]-beta-D-GlcNAc derivative + GDP + H(+) [RHEA:68044]
  an alpha-Neu5Ac-(2->3)-beta-D-Gal-(1->4)-beta-D-GlcNAc6S derivative + GDP-beta-L-fucose = an alpha-Neu5Ac-(2->3)-beta-D-Gal-(1->4)-[alpha-L-Fuc-(1->3)]-beta-D-GlcNAc6S derivative + GDP + H(+) [RHEA:62004]
Member. Genes: Uggt1 (RISTRI_R11732, A0A7L3TI22)
  N(4)-(alpha-D-Man-(1->2)-alpha-D-Man-(1->2)-alpha-D-Man-(1->3)-[alpha-D-Man-(1->2)-alpha-D-Man-(1->3)-[alpha-D-Man-(1->2)-alpha-D-Man-(1->6)]-alpha-D-Man-(1->6)]-beta-D-Man-(1->4)-beta-D-GlcNAc-(1->4)-beta-D-GlcNAc)-L-asparaginyl-[protein] (N-glucan mannose isomer 9A1,2,3B1,2,3) + UDP-alpha-D-glucose = N(4)-(alpha-D-Glc-(1->3)-alpha-D-Man-(1->2)-alpha-D-Man-(1->2)-alpha-D-Man-(1->3)-[alpha-D-Man-(1->2)-alpha-D-Man-(1->3)-[alpha-D-Man-(1->2)-alpha-D-Man-(1->6)]-alpha-D-Man-(1->6)]-beta-D-Man-(1->4)-beta-D-GlcNAc-(1->4)-beta-D-GlcNAc)-L-asparaginyl-[protein] + UDP + H(+) [RHEA:61304]
Member: peptide-O-fucosyltransferase (EC 2.4.1.221). Genes: Pofut1 (RISTRI_R03603, A0A7L3SMX0), Fut11 (RISTRI_R03403, A0A7L3SXZ9)
  L-seryl-[protein] + GDP-beta-L-fucose = 3-O-(alpha-L-fucosyl)-L-seryl-[protein] + GDP + H(+) [RHEA:63644]
  L-threonyl-[protein] + GDP-beta-L-fucose = 3-O-(alpha-L-fucosyl)-L-threonyl-[protein] + GDP + H(+) [RHEA:70491]
Member: peptide-O-fucosyltransferase (EC 2.4.1.221). Genes: Fut10 (RISTRI_R13564, A0A7L3TE32)
  L-threonyl-[protein] + GDP-beta-L-fucose = 3-O-(alpha-L-fucosyl)-L-threonyl-[protein] + GDP + H(+) [RHEA:70491]
  L-seryl-[protein] + GDP-beta-L-fucose = 3-O-(alpha-L-fucosyl)-L-seryl-[protein] + GDP + H(+) [RHEA:63644]
Member: polyprenal reductase (EC 1.3.1.94); 3-oxo-5alpha-steroid 4-dehydrogenase (NADP(+)) (EC 1.3.1.22). Genes: Srd5a3 (RISTRI_R05432, A0A7L3SIT2)
  a di-trans,poly-cis-dolichal + NADP(+) = a di-trans,poly-cis-polyprenal + NADPH + H(+) [RHEA:80727]
  17beta-hydroxy-5alpha-androstan-3-one + NADP(+) = testosterone + NADPH + H(+) [RHEA:50820]
  androst-4-ene-3,17-dione + NADPH + H(+) = 5alpha-androstan-3,17-dione + NADP(+) [RHEA:50816]
  a 3-oxo-5alpha-steroid + NADP(+) = a 3-oxo-Delta(4)-steroid + NADPH + H(+) [RHEA:54384]
Other members. Genes: Galnt9 (RISTRI_R07706, A0A7L3SD79), Pomt2 (RISTRI_R09306, A0A7L3SH34), Rpn2 (RISTRI_R13428, A0A7L3SLP6), Tusc3 (RISTRI_R05414, A0A7L3SM87), B4galt3_0 (RISTRI_R05777, A0A7L3SP34), Tmtc1 (RISTRI_R10623, A0A7L3SQ42), Tmtc4 (RISTRI_R12363, A0A7L3SQM8), Galnt1 (RISTRI_R07611, A0A7L3SSJ6), Tmtc2 (RISTRI_R05226, A0A7L3SUZ9), Ostc (RISTRI_R12412, A0A7L3T126), Ext1 (RISTRI_R09582, A0A7L3T2X1), Rpn1 (RISTRI_R00110, A0A7L3T3G2), Galnt4 (RISTRI_R15257, A0A7L3T6K2), Tmtc3 (RISTRI_R10053, A0A7L3T6M4), Dpm2 (RISTRI_R14288, A0A7L3T8G0), Magt1 (RISTRI_R01949, A0A7L3TAK1), Ogt (RISTRI_R11525, A0A7L3TB34), Galnt17 (RISTRI_R10256, A0A7L3TC70), Ext1c (RISTRI_R13418, A0A7L3TD89), Ddost (RISTRI_R08666, A0A7L3TES6), Galnt13 (RISTRI_R10356, A0A7L3TF98), Alg9 (RISTRI_R14835, A0A7L3TGI0), Dad1 (RISTRI_R04260, A0A7L3TIK5), Dpm3 (RISTRI_R15310, A0A7L3TJA3)

Pathway: protein glycosylation (protein modification) in Rissa tridactyla.
